Organism: Acidianus brierleyi. Proteins placed by automatic annotation (unreviewed entries).

Sub-pathway: 7,8-dihydroneopterin triphosphate from GTP
Step 1 of 1: GTP cyclohydrolase I (EC 3.5.4.16). Genes: folE (DFR85_10065, A0A2U9IFQ5)
  GTP + H2O = 7,8-dihydroneopterin 3'-triphosphate + formate + H(+) [RHEA:17473]

Pathway: 7,8-dihydroneopterin triphosphate biosynthesis (cofactor biosynthesis) in Acidianus brierleyi.
